Organism: Zostera marina
Source: MapMan bin assignment (PLAZA 5.0)

Component alpha/PsbE (1):
Zosma70g00070

MapMan bin: Photosynthesis > photophosphorylation > photosystem II > PS-II complex > reaction center complex > cytochrome b559 heterodimer
Identifier: 1.1.1.2.1.5
Parent bin: Photosynthesis > photophosphorylation > photosystem II > PS-II complex > reaction center complex
Child terms with annotated genes: Photosynthesis > photophosphorylation > photosystem II > PS-II complex > reaction center complex > cytochrome b559 heterodimer > component alpha/PsbE (1)
